Pathway: Phenylalanine metabolism - Mycovorax composti
KEGG pathway cbam00360
Organism: Mycovorax composti (Prokaryotes > Bacteria > Bacteroidota > Mycovorax)
The steps and any description are KEGG's general ones. This genome's genes are matched to them by orthology.
Only part of this genome's gene assignments is listed here.
Class: Metabolism > Amino acid metabolism

Reactions:
* Phenylacetic acid => Phenylacetyl-CoA. ATP + Phenylacetic acid + CoA <=> AMP + Diphosphate + Phenylacetyl-CoA (R02539, EC 6.2.1.30). Catalysed by phenylacetate-CoA ligase: PIECOFPK_00095.
* Phenylpyruvate <=> L-Phenylalanine. L-Phenylalanine + 2-Oxoglutarate <=> Phenylpyruvate + L-Glutamate (R00694, EC 2.6.1.1, 2.6.1.9). Catalysed by aspartate aminotransferase: PIECOFPK_01948; histidinol-phosphate aminotransferase: hisC_1 (PIECOFPK_01581).
